Valine, leucine and isoleucine biosynthesis in Leuconostoc gasicomitatum LMG 18811
Subsystem of KBase model GCF_000196855.1, a genome-scale metabolic model of Leuconostoc gasicomitatum LMG 18811. It holds 5 reactions and 4 genes.
The model file names no subsystems; reactions are grouped by the subsystem or pathway that their identifiers have in BiGG, VMH, KEGG or MetaCyc, so a group may be only a fragment of its pathway.

1. acetyl-CoA:3-methyl-2-oxobutanoate C-acetyltransferase (thioester-hydrolysing, carboxymethyl-forming), EC 2.3.3.13, 4.1.3.12
   H2O + Acetyl-CoA + 3-Methyl-2-oxobutanoate -> CoA + H+ + 2-Isopropylmalate  (cytosol)
   Genes: LEGAS_RS01285

2. 2-Isopropylmalate hydro-lyase, EC 4.2.1.33
   2-Isopropylmalate <-> H2O + 2-Isopropylmaleate  (cytosol)
   Genes: leuD or leuC or (leuD and leuC)

3. 3-Isopropylmalate hydro-lyase, EC 4.2.1.33
   3-Isopropylmalate <-> H2O + 2-Isopropylmaleate  (cytosol)
   Genes: leuD or leuC or (leuD and leuC)

4. 3-Isopropylmalate:NAD+ oxidoreductase, EC 1.1.1.85
   NAD + 3-Isopropylmalate <-> NADH + H+ + 2-isopropyl-3-oxosuccinate  (cytosol)
   Genes: leuB

5. (R)-2,3-Dihydroxy-3-methylpentanoate hydro-lyase, EC 4.2.1.9
   2,3-Dihydroxy-3-methylvalerate -> H2O + 3MOP  (cytosol)